Flp/Tad pili in Prosthecochloris aestuarii DSM 271

Genome GCF_000020625.1 (Chlorobiota); 2 of 12 orthologous groups present.

- CpaF, Flp/Tad pilus assembly ATPase CpaF/TadA (COG4962): PAES_RS08600 (WP_150084520.1, 320 aa), PAES_RS11645 (WP_012509542.1, 325 aa)
- TadD, Flp/Tad pilus assembly pilotin TadD, contains TPR repeats (COG5010): PAES_RS05820 (WP_012505726.1, 205 aa), PAES_RS09085 (WP_012506365.1, 174 aa), PAES_RS10785 (WP_012506700.1, 239 aa)
Not found in this genome: CpaA (COG4960), CpaB (COG3745), CpaC (COG4964), CpaE (COG4963), Flp (COG3847), RcpB (COG6008), TadB (COG4965), TadC (COG2064), TadE (COG4961), TadF (COG6007)
